Entner-Doudoroff pathway in Parashewanella tropica MEBiC05444

Genome GCF_004358445.1 (Gammaproteobacteria); 1 of 1 orthologous groups present.

- Eda, 2-keto-3-deoxy-6-phosphogluconate aldolase (COG0800; EC 4.1.2.14): E2H97_RS11785 (WP_133407325.1, 214 aa)
